Serine biosynthesis in Exiguobacterium sibiricum 255-15

Genome GCF_000019905.1 (Bacilli); 3 of 4 orthologous groups present.

- SerA, Phosphoglycerate dehydrogenase (COG0111; EC 1.1.1.95): EXIG_RS08690 (WP_012370561.1, 385 aa)
- SerC, Phosphoserine aminotransferase (COG1932; EC 2.6.1.52): EXIG_RS08685 (WP_012370560.1, 354 aa)
- GlyA, Glycine/serine hydroxymethyltransferase (COG0112; EC 2.1.2.1): EXIG_RS13680 (WP_012371557.1, 419 aa)
Not found in this genome: SerB (COG0560)
